Sulfur metabolism in Dyadobacter fermentans DSM 18053
Subsystem of AGORA2 Dyadobacter fermentans DSM 18053, a genome-scale metabolic model of Dyadobacter fermentans DSM 18053, version 2.01. It holds 6 reactions and 14 genes.

reaction | equation | compartment | EC | gene rule | PMID
Adenosine phosphosulfate reductase (Menaquinol) | Menaquinol 8 + Phosphoadenosine phosphosulfate -> 2 H+ + Menaquinone 8 + adenosine 3,5-bismonophosphate(4-) + Sulfite | cytosol | 1.8.4.8 | 471854.4.peg.5445 | -
Sulfite reductase (ferredoxin) | 3 Oxidized ferredoxin + 3 H2O + Hydrogen sulfide <-> 3 Reduced ferredoxin + 2 H+ + Sulfite | cytosol | 1.8.7.1 | g.1690.peg.1105 | -
Thiosulfate thiol sulfurtransferase | 2 Reduced glutathione + thiosulfate(2-) <-> Oxidized glutathione + Hydrogen sulfide + Sulfite | cytosol | - | g.1690.peg.3063 or g.1690.peg.2065 or g.1690.peg.1499 or g.1690.peg.4596 | -
Sulfate adenyltransferase | ATP + GTP + H2O + sulfate -> 5-adenylyl sulfate(2-) + GDP + phosphate + Diphosphate | cytosol | 2.7.7.4 | 471854.4.peg.5443 or 471854.4.peg.5444 | -
AMP,sulfite:thioredoxin-disulfide oxidoreductase(adenosine-5-phosphosulfate-forming) | H2O + Phosphoadenosine phosphosulfate + Reduced thioredoxin -> AMP + 2 H+ + phosphate + Sulfite + Oxidized thioredoxin | cytosol | 1.8.4.10 | g.1690.peg.1685 and g.1690.peg.1685 | -
Thioredoxin reductase (EC 1.8.1.9) | H+ + NADPH + Oxidized thioredoxin <-> NADP+ + Reduced thioredoxin | cytosol | 1.8.1.9 | g.1690.peg.3579 or g.1690.peg.3789 or g.1690.peg.2621 or g.1690.peg.5630 or g.1690.peg.3243 | -